Organism: Spirodela polyrhiza
Source: MapMan bin assignment (MapMan store resource 545)

Plastidial pyruvate kinase (5):
spipo8g0044300, spipo9g0022800, spipo9g0003100, spipo5g0060600, spipo3g0089700

Plastidial pyruvate dehydrogenase complex (5):
spipo7g0040400, spipo11g0045400, spipo15g0030700, spipo0g0087000, spipo6g0042100

Plastidial synthetase (1):
spipo7g0068600

MapMan bin: Lipid metabolism > fatty acid metabolism > acetyl-CoA generation
Identifier: 5.1.2
Parent bin: Lipid metabolism > fatty acid metabolism
Child terms with annotated genes: Lipid metabolism > fatty acid metabolism > acetyl-CoA generation > plastidial pyruvate kinase (5); Lipid metabolism > fatty acid metabolism > acetyl-CoA generation > plastidial pyruvate dehydrogenase complex (5); Lipid metabolism > fatty acid metabolism > acetyl-CoA generation > plastidial acetyl-CoA synthetase (1)
